A KEGG organism pathway
Organism: Flavobacterium branchiophilum (Prokaryotes > Bacteria > Bacteroidota > Flavobacterium)
Genes are placed on KEGG's reference pathway by orthology. The organism may not use every step.
Only part of this genome's gene assignments is listed here.

Genes:
- ppiC (FBFL15_1770): peptidyl-prolyl cis-trans isomerase A (cyclophilin A) [K03767; EC 5.2.1.8]

This pathway is Viral life cycle - HIV-1 - Flavobacterium branchiophilum.
KEGG pathway fbr03250
Class: Genetic Information Processing > Information processing in viruses
